A KEGG organism pathway
Organism: Rothia dentocariosa (Prokaryotes > Bacteria > Actinomycetota > Rothia)
Derived from the reference map by orthology, which does not show that the pathway is active here.

## Reaction sequence 1
(1) L-Serine => O-Acetyl-L-serine. L-Serine + Acetyl-CoA <=> O-Acetyl-L-serine + CoA (R00586, EC 2.3.1.30). Catalysed by serine O-acetyltransferase: cysE (HMPREF0733_12157).
(2) O-Acetyl-L-serine + Hydrogen sulfide => L-Cysteine. O-Acetyl-L-serine + Hydrogen sulfide <=> L-Cysteine + Acetate (R00897, EC 2.5.1.47). Catalysed by cysteine synthase: cysK (HMPREF0733_12156).

## Further reactions
O-Succinyl-L-homoserine + Hydrogen sulfide => Succinate + L-Homocysteine. O-Succinyl-L-homoserine + Hydrogen sulfide <=> L-Homocysteine + Succinate (R01288, EC 2.5.1.48). Catalysed by cystathionine gamma-synthase: HMPREF0733_11261.
L-Homoserine => O-Succinyl-L-homoserine. Succinyl-CoA + L-Homoserine <=> CoA + O-Succinyl-L-homoserine (R01777, EC 2.3.1.46). Catalysed by homoserine O-acetyltransferase/O-succinyltransferase: metX (HMPREF0733_11517).

## Other genes on the map
HMPREF0733_11156: ABC transporter, substrate-binding protein, aliphatic sulfonates family [K15553]
HMPREF0733_11155: putative aliphatic sulfonates transport permease protein SsuC [K15554]
HMPREF0733_11157: ABC transporter, ATP-binding protein [K15555; EC 7.6.2.14]

Name of this pathway: Sulfur metabolism - Rothia dentocariosa
KEGG pathway rdn00920
Class: Metabolism > Energy metabolism

Sulfur is an essential element for life and the metabolism of organic sulfur compounds plays an important role in the global sulfur cycle. Sulfur occurs in various oxidation states ranging from +6 in sulfate to -2 in sulfide (H2S). Sulfate reduction can occur in both an energy consuming assimilatory pathway and an energy producing dissimilatory pathway. The assimilatory pathway, which is found in a wide range of organisms, produces reduced sulfur compounds for the biosynthesis of S-containing amino acids and does not lead to direct excretion of sulfide. In the dissimilatory pathway, which is restricted to obligatory anaerobic bacterial and archaeal lineages, sulfate (or sulfur) is the terminal electron acceptor of the respiratory chain producing large quantities of inorganic sulfide. Both pathways start from the activation of sulfate by reaction with ATP to form adenylyl sulfate (APS). In the assimilatory pathway APS is converted to 3'-phosphoadenylyl sulfate (PAPS) and then reduced to sulfite, and sulfite is further reduced to sulfide by the assimilatory sulfite reductase. In the dissimilatory pathway APS is directly reduced to sulfite, and sulfite is further reduced to sulfide by the dissimilatory sulfite reductase. The capacity for oxidation of sulfur is quite widespread among bacteria and archaea, comprising phototrophs and chemolithoautotrophs. The SOX (sulfur-oxidation) system is a well-known sulfur oxidation pathway and is found in both photosynthetic and non-photosynthetic sulfur-oxidizing bacteria. Green sulfur bacteria and purple sulfur bacteria carry out anoxygenic photosynthesis with reduced sulfur compounds such as sulfide and elemental sulfur, as well as thiosulfate (in some species with the SOX system), as the electron donor for photoautotrophic growth. In some chemolithoautotrophic sulfur oxidizers (such as Thiobacillus denitrificans), it has been suggested that dissimilatory sulfur reduction enzymes operate in the reverse direction, forming a sulfur oxidation pathway from sulfite to APS and then to sulfate.

## Modules complete in this genome
Cysteine biosynthesis, serine => cysteine (M00021)
